Menaquinone biosynthesis in Astyanax mexicanus

Class: Quinol/quinone metabolism. Proteins placed by automatic annotation (unreviewed entries).

Member: 4-hydroxybenzoate polyprenyltransferase (EC 2.5.1.39). Genes: ENSAMXG00000029286.1 (A0A3B1IDN5)
  menadiol + (2E,6E,10E)-geranylgeranyl diphosphate = menaquinol-4 + diphosphate [RHEA:74083]
  all-trans-decaprenyl diphosphate + 4-hydroxybenzoate = 4-hydroxy-3-(all-trans-decaprenyl)benzoate + diphosphate [RHEA:44564]
